Regulon: AT2G33550 targets
Species: Arabidopsis thaliana
Database: PlantRegMap

Targets with a motif in open or footprinted chromatin (189):
AAE3, ABCF3, ADA2A, AMK2, APY1, AT1G05400, AT1G08592, AT1G15680, AT1G18940, AT1G20800, AT1G20810, AT1G21070, AT1G23100, AT1G23280, AT1G27150, AT1G27520, AT1G28060, AT1G30515, AT1G35780, AT1G45000, AT1G51400, AT1G51430, AT1G52670, AT1G60340, AT1G60640,
AT1G63790, AT1G64880, AT1G66070, AT1G67400, AT1G70190, AT1G73920, AT1G75360, AT1G76210, AT1G76980, AT1G77940, AT1G79010, AT1G79950, AT2G03660, AT2G05220, AT2G28730, AT2G38150, AT2G39650, AT2G39725, AT2G41120, AT2G45120, AT2G47610, AT3G02420, AT3G02430, AT3G07750, AT3G13335,
AT3G13690, AT3G16780, AT3G18957, AT3G19740, AT3G19790, AT3G19800, AT3G20230, AT3G20240, AT3G21080, AT3G21781, AT3G27050, AT3G27290, AT3G44620, AT3G49420, AT3G51190, AT3G52760, AT3G52765, AT3G59490, AT3G59500, AT3G59840, AT3G62630, AT3G63380, AT4G01700, AT4G01895, AT4G08949,
AT4G10620, AT4G15010, AT4G15020, AT4G16447, AT4G16710, AT4G22350, AT4G22360, AT4G25730, AT4G25845, AT4G26540, AT4G31130, AT4G32240, AT4G32250, AT4G33280, AT4G33290, AT4G33985, AT4G34265, AT4G34360, AT4G36790, AT4G39380, AT5G09540, AT5G15700, AT5G16160, AT5G16380, AT5G19875,
AT5G27860, AT5G40340, AT5G40470, AT5G44730, AT5G52410, AT5G52810, AT5G55960, AT5G60030, AT5G62240, AT5G66005, AT5G66010, AtIPCS1, AtRZ-1b, AUG6, AXL, BBX31, BEH3, BLOS2, CHX20, ckl4, CYP706A5, EDA14, EDA36, EDA41, EIF4A-III,
emb1579, ENT1, EX2, FIB, FIB1, FLC, GAE3, GAPC1, GCT, GDI, HMGB3, IMP4, ISU2, KEA4, KIN11, LIF2, LNO1, LPA19, MAC5B, MAK10, MAP70-4, MCM6, MEKK3, MIR159a, MIR828,
MTSSB, NAC062, NRP1, NRPC1, OPT7, ORP4B, OVA5, PA200, PAHX, PBF1, PCNA2, PGSIP6, PHP, PIL5, PLDP2, PRA1.G2, PSD1, PXN, RAN1, RHC2A, RID2, RLP45, RNS2, RPL27AB, RPP13,
RPS5B, RS31a, RUXF, SAPX, SCL1, SOB5, SPP1, STRS2, STZ, SUVR4, TIF3H1, TPX2, TT5, ULT2
